Pathway: Vancomycin resistance - Paracoccus pantotrophus
KEGG pathway ppan01502
Organism: Paracoccus pantotrophus (Prokaryotes > Bacteria > Alphaproteobacteria > Paracoccus)
Derived from the reference map by orthology, which does not show that the pathway is active here.
Class: Human Diseases > Drug resistance: antimicrobial

[Genes]
* ESD82_12445: phospho-N-acetylmuramoyl-pentapeptide-transferase [K01000; EC 2.7.8.13]
* alr (ESD82_01980): alanine racemase [K01775; EC 5.1.1.1]
* ESD82_06735: D-alanine--D-alanine ligase [K01921; EC 6.3.2.4]
* murF (ESD82_12440): UDP-N-acetylmuramoyl-tripeptide--D-alanyl-D-alanine ligase [K01929; EC 6.3.2.10]
* ESD82_06765: UDP-N-acetylglucosamine--N-acetylmuramyl-(pentapeptide) pyrophosphoryl-undecaprenol N-acetylglucosamine transferase [K02563; EC 2.4.1.227]
